EMBL GEMs Pedobacter ruber DSM 24536: Pyrimidine metabolism
Organism: Pedobacter ruber DSM 24536
5 reactions and 4 genes.
The model file names no subsystems; reactions are grouped by the subsystem or pathway that their identifiers have in BiGG, VMH, KEGG or MetaCyc, so a group may be only a fragment of its pathway.

reaction | equation | compartment | EC | gene rule | PMID
DCMPDA: DCMP deaminase | DCMP + H+ + H2O <-> DUMP + Ammonium | cytosol | 3.5.4.12 | WP_090701091.1 | -
DCTPD2: DCTP deaminase | CTP + H+ + H2O -> Ammonium + UTP | cytosol | 3.5.4.13 | WP_090705463.1 | -
ITCY: ITP:cytidine 5'-phosphotransferase | Cytidine + ITP -> CMP + H+ + IDP | cytosol | 2.7.1.48 | WP_090705105.1 | -
PYK5: Pyruvate kinase(5) | H+ + IDP + Phosphoenolpyruvate -> ITP + Pyruvate | cytosol | 2.7.1.40 | WP_090702821.1 | -
URIK3: Uridine kinase (ITP:Uridine) | ITP + Uridine -> H+ + IDP + UMP | cytosol | 2.7.1.48 | WP_090705105.1 | -